One subsystem of 1944636.3 (emmamglass/ProbioticsAndWomensHealth), a genome-scale metabolic model of Parabacteroides provencensis: 17 reactions and 20 genes.
The model file names no subsystems; reactions are grouped by the subsystem or pathway that their identifiers have in BiGG, VMH, KEGG or MetaCyc, so a group may be only a fragment of its pathway.
The model names genes by KEGG entries, such as parc:CI960_22190. These are probably homologs, not this organism's own genes.

1. ATP:2-dehydro-3-deoxy-D-gluconate 6-phosphotransferase, EC 2.7.1.45
   2-keto-3-deoxygluconate + ATP <=> 2-Dehydro-3-deoxy-D-galactonate 6-phosphate + ADP + H+  (cytosol)
   Genes: parc:CI960_22190

2. D-Glucono-1,5-lactone lactonohydrolase, EC 3.1.1.17
   Gluconolactone + H2O <=> GLCN + H+  (cytosol)
   Genes: psl:Psta_4204

3. Ribokinase, EC 2.7.1.15
   ATP + D-Ribose <=> ADP + H+ + ribose-5-phosphate  (cytosol)
   Genes: mcub:MCBB_0481 or pdi:BDI_1657

4. 5-phosphoribose isomerase, EC 5.3.1.6
   ribose-5-phosphate <=> D-Ribulose5-phosphate  (cytosol)
   Genes: parc:CI960_06295 or pdi:BDI_2118

5. Erythrose-4-Phosphate Epimerase, EC 5.1.3.1
   D-Ribulose5-phosphate <=> D-Xylulose5-phosphate  (cytosol)
   Genes: parc:CI960_06155

6. Transketolase, EC 2.2.1.1
   D-Xylulose5-phosphate + alpha-D-Ribose 5-phosphate <=> Sedoheptulose7-phosphate + Glyceraldehyde3-phosphate  (cytosol)
   Genes: pdi:BDI_1668

7. D-Fructose 6-phosphate:D-glyceraldehyde-3-phosphate glycolaldehyde transferase, EC 2.2.1.1
   D-Xylulose5-phosphate + D-Erythrose4-phosphate <=> Glyceraldehyde3-phosphate + 6-O-phosphonato-beta-D-fructofuranose  (cytosol)
   Genes: pdi:BDI_1668

8. Transaldolase, EC 2.2.1.2
   Glyceraldehyde3-phosphate + Sedoheptulose7-phosphate <=> D-fructose-6-phosphate + D-Erythrose4-phosphate  (cytosol)
   Genes: pdi:BDI_2999

9. 2-Deoxy-D-Ribose-5-Phosphate Acetaldehyde-Lyase (D-Glyceraldehyde-3-Phosphate-Forming), EC 4.1.2.4
   deoxyribose-5-phosphate <=> Acetaldehyde + Glyceraldehyde3-phosphate  (cytosol)
   Genes: pdi:BDI_2970

10. 2-Dehydro-3-Deoxy-D-Gluconate-6-Phosphate D-Glyceraldehyde-3-Phosphate-Lyase, EC 4.1.2.-, 4.1.2.14
   2-Keto-3-deoxy-6-phosphogluconate <=> Pyruvate + Glyceraldehyde3-phosphate  (cytosol)
   Genes: parc:CI960_22185

11. Phosphogluconate Dehydrogenase (Decarboxylating), EC 1.1.1.351, 1.1.1.44
   6-Phospho-D-gluconate + NADP <=> NADPH + CO2 + D-Ribulose5-phosphate  (cytosol)
   Genes: parc:CI960_07180 or snu:SPNA45_01674

12. 5-phosphoribose pyrophosphorylase, EC 2.7.6.1
   ATP + ribose-5-phosphate <=> AMP + H+ + PRPP  (cytosol)
   Genes: pdi:BDI_3777

13. Deoxyribokinase, EC 2.7.1.15
   deoxyribose-5-phosphate + ADP + H+ <=> Thyminose + ATP  (cytosol)
   Genes: mcub:MCBB_0481 or pdi:BDI_1657

14. Phosphoglucomutase, EC 5.4.2.2, 5.4.2.7
   Ribose 1-phosphate <=> alpha-D-Ribose 5-phosphate  (cytosol)
   Genes: parc:CI960_16915 or salx:SALLE_v1c03860

15. 6-phosphoglucose dehydrogenase, EC 1.1.1.49
   NADP + beta-D-Glucose 6-phosphate <=> 6-phospho-D-glucono-1-5-lactone + NADPH + H+  (cytosol)
   Genes: parc:CI960_07185

16. 6-Phosphogluconolactonase, EC 3.1.1.31
   H2O + 6-phospho-D-glucono-1-5-lactone <=> H+ + 6-Phospho-D-gluconate  (cytosol)
   Genes: parc:CI960_07190

17. ATP:(R)-glycerate 2-phosphotransferase, EC 2.7.1.-, 2.7.1.165, 2.7.1.31
   Glycerate + ATP <=> ADP + H+ + 2-Phospho-D-glycerate  (cytosol)
   Genes: bvu:BVU_1607 or caer:CSV91_07250

Genes: parc:CI960_22190, psl:Psta_4204, pdi:BDI_1668, parc:CI960_06295, pdi:BDI_2118, mcub:MCBB_0481, pdi:BDI_1657, parc:CI960_06155, parc:CI960_16915, salx:SALLE_v1c03860, pdi:BDI_3777, pdi:BDI_2999, parc:CI960_07180, snu:SPNA45_01674, pdi:BDI_2970, parc:CI960_07185, parc:CI960_22185, bvu:BVU_1607, caer:CSV91_07250, parc:CI960_07190

Subsystem: Pentose phosphate pathway